One subsystem of EMBL GEMs Catenovulum agarivorans YM01, a genome-scale metabolic model of Catenovulum agarivorans YM01: 81 reactions and 56 genes.
The model file names no subsystems; reactions are grouped by the subsystem or pathway that their identifiers have in BiGG, VMH, KEGG or MetaCyc, so a group may be only a fragment of its pathway.

1. Adenylate kinase, EC 2.7.4.3
   AMP + ATP ⇌ 2 ADP  (cytosol)
   Genes: WP_016956816.1

2. Adentylate kinase (GTP), EC 2.7.4.4
   AMP + GTP ⇌ ADP + GDP  (cytosol)
   Genes: WP_016956816.1

3. Adenylate cyclase, EC 4.6.1.1
   ATP → CAMP + Diphosphate  (cytosol)
   Genes: WP_016954564.1 or (WP_016954564.1 and WP_016955160.1)

4. 3',5'-cyclic-nucleotide phosphodiesterase, EC 3.1.4.53
   CAMP + H2O → AMP + H+  (cytosol)
   Genes: WP_016955787.1 or WP_016956235.1 or WP_016956318.1 or WP_016956901.1

5. Adenine phosphoribosyltransferase, EC 2.4.2.8
   Adenine + 5-Phospho-alpha-D-ribose 1-diphosphate → AMP + Diphosphate  (cytosol)
   Genes: WP_016956810.1

6. Ap4A synthetase, EC 2.7.7
   2 ATP + H+ → P1,P4-Bis(5'-adenosyl) tetraphosphate + Diphosphate  (cytosol)
   Genes: WP_016955733.1 or WP_016957478.1

7. Ap4A hydrolase, EC 3.6.1.41
   P1,P4-Bis(5'-adenosyl) tetraphosphate + H2O → 2 ADP + 2 H+  (cytosol)
   Genes: WP_016954180.1

8. ATP amine hydrolysis (spontaneous), EC 3.5.4.18
   ATP + H+ + H2O → ITP + Ammonium  (cytosol)
   Genes: none (spontaneous)

9. Adentylate kinase (ITP)
   AMP + ITP ⇌ ADP + IDP  (cytosol)
   Genes: WP_016956816.1

10. Nucleoside-triphosphatase (ITP), EC 3.6.1.5
   H2O + ITP → H+ + IDP + Phosphate  (cytosol)
   Genes: WP_026016885.1

11. Nucleoside triphosphate pyrophosphorylase (itp), EC 3.6.1.8
   H2O + ITP → H+ + IMP + Diphosphate  (cytosol)
   Genes: WP_016955409.1

12. 5'-nucleotidase (IMP), EC 3.1.3.5
   H2O + IMP → Inosine + Phosphate  (cytosol)
   Genes: WP_016957905.1

13. Purine-nucleoside phosphorylase (Inosine), EC 2.4.2.15
   Inosine + Phosphate ⇌ Hypoxanthine + Alpha-D-Ribose 1-phosphate  (cytosol)

14. Hypoxanthine dehydrogenase, EC 1.17.1.4
   H2O + Hypoxanthine + NAD+ → H+ + NADH + Xanthine  (cytosol)
   Genes: WP_016955346.1 or WP_016957847.1

15. Purine-nucleoside phosphorylase (Xanthosine), EC 2.4.2.1
   Phosphate + Xanthosine ⇌ Alpha-D-Ribose 1-phosphate + Xanthine  (cytosol)

16. Purine-nucleoside phosphorylase (Guanosine), EC 2.4.2.15
   Guanosine + Phosphate ⇌ Guanine + Alpha-D-Ribose 1-phosphate  (cytosol)

17. Guanine phosphoribosyltransferase, EC 2.4.2.8
   Guanine + 5-Phospho-alpha-D-ribose 1-diphosphate → GMP + Diphosphate  (cytosol)
   Genes: WP_016957634.1

18. Guanylate kinase (GMP:ATP), EC 2.7.4.8
   ATP + GMP ⇌ ADP + GDP  (cytosol)
   Genes: WP_016956187.1

19. 5'-nucleotidase (GMP), EC 3.1.3.5
   GMP + H2O → Guanosine + Phosphate  (cytosol)
   Genes: WP_016956710.1 or WP_016957905.1

20. Guanosine kinase, EC 2.7.1.73
   ATP + Guanosine → ADP + GMP + H+  (cytosol)

21. Xanthine dehydrogenase, EC 1.17.1.4
   H2O + NAD+ + Xanthine → H+ + NADH + Urate  (cytosol)
   Genes: WP_016955346.1 or WP_016957847.1

22. Xanthine phosphoribosyltransferase, EC 2.4.2.8
   5-Phospho-alpha-D-ribose 1-diphosphate + Xanthine → Diphosphate + Xanthosine 5'-phosphate  (cytosol)
   Genes: WP_016957634.1

23. 5'-nucleotidase (XMP), EC 3.1.3.5
   H2O + Xanthosine 5'-phosphate → Phosphate + Xanthosine  (cytosol)
   Genes: WP_016956710.1 or WP_016957905.1

24. Hypoxanthine phosphoribosyltransferase (Hypoxanthine), EC 2.4.2.8
   Hypoxanthine + 5-Phospho-alpha-D-ribose 1-diphosphate → IMP + Diphosphate  (cytosol)
   Genes: WP_016957634.1

25. Purine-nucleoside phosphorylase (Deoxyinosine), EC 2.4.2.4
   Deoxyinosine + Phosphate ⇌ 2-Deoxy-D-ribose 1-phosphate + Hypoxanthine  (cytosol)

26. Deoxyuridine phosphorylase, EC 2.4.2.4
   Deoxyuridine + Phosphate ⇌ 2-Deoxy-D-ribose 1-phosphate + Uracil  (cytosol)

27. Cytosine deaminase, EC 3.5.4.1
   Cytosine + H+ + H2O → Ammonium + Uracil  (cytosol)
   Genes: WP_016955908.1

28. Cytidylate kinase (CMP), EC 2.7.4.25
   ATP + CMP ⇌ ADP + CDP  (cytosol)
   Genes: WP_016955927.1

29. Nucleoside-diphosphate kinase (ATP:CDP), EC 2.7.4.6
   ATP + CDP ⇌ ADP + CTP  (cytosol)
   Genes: WP_016954978.1 or WP_016956816.1

30. Nucleoside-triphosphatase (CTP), EC 3.6.1.5
   CTP + H2O → CDP + H+ + Phosphate  (cytosol)
   Genes: WP_026016885.1

31. Ribonucleoside-diphosphate reductase (CDP), EC 1.17.4.1
   CDP + Reduced thioredoxin → DCDP + H2O + Oxidized thioredoxin  (cytosol)
   Genes: WP_016954395.1 or (WP_016955921.1 and WP_016955922.1) or (WP_016954395.1 and WP_016955921.1 and WP_016955922.1) or (WP_016955921.1 and WP_016955922.1 and WP_016957246.1)

32. Cytidylate kinase (dCMP), EC 2.7.4.25
   ATP + DCMP ⇌ ADP + DCDP  (cytosol)
   Genes: WP_016955927.1

33. Nucleoside-diphosphate kinase (ATP:dCDP), EC 2.7.4.6
   ATP + DCDP ⇌ ADP + DCTP  (cytosol)
   Genes: WP_016954978.1 or WP_016956816.1

34. DCTP deaminase, EC 3.5.4.13
   DCTP + H+ + H2O → DUTP + Ammonium  (cytosol)
   Genes: WP_016955674.1

35. Nucleoside-diphosphate kinase (ATP:dUDP), EC 2.7.4.6
   ATP + DUDP ⇌ ADP + DUTP  (cytosol)
   Genes: WP_016954978.1 or WP_016956816.1

36. Nucleoside triphosphate pyrophosphorylase (dctp), EC 3.6.1.65
   DCTP + H2O → DCMP + H+ + Diphosphate  (cytosol)
   Genes: WP_016956268.1

37. 5'-nucleotidase (dCMP), EC 3.1.3.89
   DCMP + H2O → Deoxycytidine + Phosphate  (cytosol)
   Genes: WP_016954202.1 or WP_016956710.1 or WP_016957905.1

38. Nucleoside triphosphate pyrophosphorylase (ctp), EC 3.6.1.8
   CTP + H2O → CMP + H+ + Diphosphate  (cytosol)
   Genes: WP_016956268.1

39. Diguanylate cyclase
   2 GTP → 2 Diphosphate + Cyclic diguanosine monophosphate  (cytosol)
   Genes: WP_016953981.1 or WP_016954415.1 or WP_016954632.1 or WP_016954782.1 or WP_016954791.1 or WP_016954970.1 or WP_016955157.1 or WP_016955991.1 or WP_016956154.1 or WP_016956636.1 or WP_016956833.1 or WP_016957079.1 or WP_016957113.1 or WP_016957114.1 or WP_016957124.1 or WP_016957330.1 or WP_016957645.1 or WP_082196187.1

40. GTP amine hydrolysis (spontaneous)
   GTP + H+ + H2O → Ammonium + XTP  (cytosol)
   Genes: none (spontaneous)

41. Nucleoside triphosphate pyrophosphorylase (xtp), EC 3.6.1.66
   H2O + XTP → H+ + Diphosphate + Xanthosine 5'-phosphate  (cytosol)
   Genes: WP_016955409.1

42. Guanylate cyclase, EC 4.6.1.2
   GTP → 3',5'-Cyclic GMP + Diphosphate  (cytosol)
   Genes: WP_016954564.1

43. 3',5'-cyclic-nucleotide phosphodiesterase, EC 3.1.4.35
   3',5'-Cyclic GMP + H2O → GMP + H+  (cytosol)
   Genes: WP_016955787.1 or WP_016956318.1 or WP_016956901.1

44. Linear diguanylate phosphodiesterase
   H2O + 5-Phosphoguanylyl(3->5)guanosine → 2 GMP + H+  (cytosol)

45. Nucleoside-diphosphate kinase (ATP:GDP), EC 2.7.4.6
   ATP + GDP ⇌ ADP + GTP  (cytosol)
   Genes: WP_016954978.1 or WP_016956816.1

46. Nucleoside-diphosphate kinase (ATP:UDP), EC 2.7.4.6
   ATP + UDP ⇌ ADP + UTP  (cytosol)
   Genes: WP_016954978.1 or WP_016956816.1

47. Nucleoside triphosphate pyrophosphorylase (utp), EC 3.6.1.8
   H2O + UTP → H+ + Diphosphate + UMP  (cytosol)
   Genes: WP_016956268.1

48. 5'-nucleotidase (UMP), EC 3.1.3.5
   H2O + UMP → Phosphate + Uridine  (cytosol)
   Genes: WP_016954167.1 or WP_016956710.1 or WP_016957905.1

49. Uridine kinase  ATPUridine, EC 2.7.1.48
   ATP + Uridine → ADP + H+ + UMP  (cytosol)

50. UMP kinase, EC 2.7.4.4
   ATP + UMP ⇌ ADP + UDP  (cytosol)
   Genes: WP_016955927.1 or WP_026016790.1

51. Nicotinate-nucleotide adenylyltransferase, EC 2.7.7.18
   ATP + H+ + Nicotinate D-ribonucleotide ⇌ Deamino-NAD+ + Diphosphate  (cytosol)
   Genes: WP_016955096.1

52. 5'-nucleotidase (CMP), EC 3.1.3.91
   CMP + H2O → Cytidine + Phosphate  (cytosol)
   Genes: WP_016956710.1 or WP_016957343.1 or WP_016957905.1

53. 5'-nucleotidase (AMP), EC 3.1.3.5
   AMP + H2O → Adenosine + Phosphate  (cytosol)
   Genes: WP_016956710.1 or WP_016957343.1 or WP_016957905.1

54. Adenosine kinase, EC 2.7.1.74
   Adenosine + ATP → ADP + AMP + H+  (cytosol)
   Genes: WP_016956816.1

55. Nucleoside-triphosphatase (GTP), EC 3.6.5.6
   GTP + H2O → GDP + H+ + Phosphate  (cytosol)
   Genes: WP_026016885.1

56. Nucleoside triphosphate pyrophosphorylase (gtp), EC 3.6.1.8
   GTP + H2O → GMP + H+ + Diphosphate  (cytosol)
   Genes: WP_016956268.1 or WP_016957123.1

57. Nucleoside triphosphate pyrophosphorylase (atp), EC 3.6.1.8
   ATP + H2O → AMP + H+ + Diphosphate  (cytosol)
   Genes: WP_016956268.1

58. Nucleoside triphosphate tripolyhydrolase
   GTP + H2O → Guanosine + Inorganic triphosphate  (cytosol)
   Genes: WP_016957573.1

59. Ribonucleoside-diphosphate reductase (ADP), EC 1.17.4.1
   ADP + Reduced thioredoxin → DADP + H2O + Oxidized thioredoxin  (cytosol)
   Genes: WP_016954395.1 or (WP_016955921.1 and WP_016955922.1) or (WP_016954395.1 and WP_016955921.1 and WP_016955922.1) or (WP_016955921.1 and WP_016955922.1 and WP_016957246.1)

60. Deoxyadenylate kinase, EC 2.7.4.3
   ATP + DAMP ⇌ ADP + DADP  (cytosol)
   Genes: WP_016956816.1 or WP_026016800.1

61. Nucleoside-diphosphate kinase (ATP:dADP), EC 2.7.4.6
   ATP + DADP ⇌ ADP + DATP  (cytosol)
   Genes: WP_016954978.1 or WP_016956816.1

62. DATP amine hydrolysis (spontaneous)
   DATP + H+ + H2O → DITP + Ammonium  (cytosol)
   Genes: none (spontaneous)

63. Nucleoside triphosphate pyrophosphorylase (ditp), EC 3.6.1.66
   DITP + H2O → DIMP + H+ + Diphosphate  (cytosol)
   Genes: WP_016955409.1

64. 5'-nucleotidase (dIMP)
   DIMP + H2O → Deoxyinosine + Phosphate  (cytosol)
   Genes: WP_016954202.1 or WP_016957905.1

65. Nucleoside triphosphate pyrophosphorylase (datp), EC 3.6.1.19
   DATP + H2O → DAMP + H+ + Diphosphate  (cytosol)
   Genes: WP_016956268.1

66. 5'-nucleotidase (dAMP), EC 3.1.3.89
   DAMP + H2O → Deoxyadenosine + Phosphate  (cytosol)
   Genes: WP_016954202.1 or WP_016956710.1 or WP_016957905.1

67. Ribonucleoside-diphosphate reductase (GDP), EC 1.17.4.1
   GDP + Reduced thioredoxin → DGDP + H2O + Oxidized thioredoxin  (cytosol)
   Genes: WP_016954395.1 or (WP_016955921.1 and WP_016955922.1) or (WP_016954395.1 and WP_016955921.1 and WP_016955922.1) or (WP_016955921.1 and WP_016955922.1 and WP_016957246.1)

68. Deoxyguanylate kinase (dGMP:ATP), EC 2.7.4.8
   ATP + DGMP ⇌ ADP + DGDP  (cytosol)
   Genes: WP_016956187.1

69. Nucleoside-diphosphate kinase (ATP:dGDP), EC 2.7.4.6
   ATP + DGDP ⇌ ADP + DGTP  (cytosol)
   Genes: WP_016954978.1 or WP_016956816.1

70. Nucleoside triphosphate pyrophosphorylase (dgtp), EC 3.6.1.19
   DGTP + H2O → DGMP + H+ + Diphosphate  (cytosol)
   Genes: WP_016956268.1 or WP_016957123.1

71. 5'-nucleotidase (dGMP), EC 3.1.3.89
   DGMP + H2O → Deoxyguanosine + Phosphate  (cytosol)
   Genes: WP_016954202.1 or WP_016956710.1 or WP_016957905.1

72. Nucleoside triphosphate tripolyhydrolase, EC 3.1.5.1
   DGTP + H2O → Deoxyguanosine + Inorganic triphosphate  (cytosol)
   Genes: WP_016957573.1

73. Ribonucleoside-diphosphate reductase (UDP), EC 1.17.4.1
   Reduced thioredoxin + UDP → DUDP + H2O + Oxidized thioredoxin  (cytosol)
   Genes: WP_016954395.1 or (WP_016955921.1 and WP_016955922.1) or (WP_016954395.1 and WP_016955921.1 and WP_016955922.1) or (WP_016955921.1 and WP_016955922.1 and WP_016957246.1)

74. Uridylate kinase (dUMP), EC 2.7.4.9
   ATP + DUMP ⇌ ADP + DUDP  (cytosol)
   Genes: WP_026016790.1

75. DTMP kinase, EC 2.7.4.9
   ATP + DTMP ⇌ ADP + DTDP  (cytosol)
   Genes: WP_016956849.1

76. Nucleoside-diphosphate kinase (ATP:dTDP), EC 2.7.4.6
   ATP + DTDP ⇌ ADP + DTTP  (cytosol)
   Genes: WP_016954978.1 or WP_016956816.1

77. Nucleoside triphosphate pyrophosphorylase (dttp), EC 3.6.1.19
   DTTP + H2O → DTMP + H+ + Diphosphate  (cytosol)
   Genes: WP_016956268.1

78. 5'-nucleotidase (dTMP), EC 3.1.3.89
   DTMP + H2O → Phosphate + Thymidine  (cytosol)
   Genes: WP_016954167.1 or WP_016954202.1 or WP_016956710.1 or WP_016957905.1

79. Deoxyuridine kinase (ATP:Deoxyuridine), EC 2.7.1.21
   ATP + Deoxyuridine → ADP + DUMP + H+  (cytosol)

80. 5'-nucleotidase (dUMP), EC 3.1.3.89
   DUMP + H2O → Deoxyuridine + Phosphate  (cytosol)
   Genes: WP_016954167.1 or WP_016954202.1 or WP_016956710.1 or WP_016957905.1

81. Thymidylate synthase, EC 2.1.1.45
   DUMP + 5,10-Methylenetetrahydrofolate → 7,8-Dihydrofolate + DTMP  (cytosol)
   Genes: WP_016955258.1

Subsystem: Nucleotide Salvage Pathway